2-deoxy-D-ribose 1-phosphate degradation in Taibaiella chishuiensis

Class: Carbohydrate degradation. Proteins placed by automatic annotation (unreviewed entries).

Sub-pathway: D-glyceraldehyde 3-phosphate and acetaldehyde from 2-deoxy-alpha-D-ribose 1-phosphate
Step 2 of 2: deoxyribose-phosphate aldolase (EC 4.1.2.4). Genes: deoC (B0I18_10758, A0A2P8D0A3)
  2-deoxy-D-ribose 5-phosphate = D-glyceraldehyde 3-phosphate + acetaldehyde [RHEA:12821]
